Organism: Niastella caeni. Proteins placed by automatic annotation (unreviewed entries).

Sub-pathway: L-tryptophan from chorismate
Step 2 of 5: anthranilate phosphoribosyltransferase (EC 2.4.2.18). Genes: trpD (FAM09_00850, A0A4S8HYT5)
  N-(5-phospho-beta-D-ribosyl)anthranilate + diphosphate = 5-phospho-alpha-D-ribose 1-diphosphate + anthranilate [RHEA:11768]
Step 3 of 5: phosphoribosylanthranilate isomerase (EC 5.3.1.24). Genes: trpF (FAM09_00840, A0A4S8HY60)
  N-(5-phospho-beta-D-ribosyl)anthranilate = 1-(2-carboxyphenylamino)-1-deoxy-D-ribulose 5-phosphate [RHEA:21540]
Step 4 of 5: indole-3-glycerol-phosphate synthase (EC 4.1.1.48). Genes: trpC (FAM09_00845, A0A4S8I281)
  1-(2-carboxyphenylamino)-1-deoxy-D-ribulose 5-phosphate + H(+) = (1S,2R)-1-C-(indol-3-yl)glycerol 3-phosphate + CO2 + H2O [RHEA:23476]
Step 5 of 5: tryptophan synthase (EC 4.2.1.20). Genes: trpB (FAM09_00825, A0A4S8HYE5), trpA (FAM09_00820, A0A4S8I0J8)
  (1S,2R)-1-C-(indol-3-yl)glycerol 3-phosphate + L-serine = D-glyceraldehyde 3-phosphate + L-tryptophan + H2O [RHEA:10532]

Pathway: L-tryptophan biosynthesis (amino-acid biosynthesis) in Niastella caeni.
